MapMan bin: Cell division > DNA replication > elongation > DNA polymerase delta complex > component POLD2
Species: Zea mays
Database: MapMan bin assignment (MapMan store resource 537)
Identifier: 13.1.3.2.2
Parent bin: Cell division > DNA replication > elongation > DNA polymerase delta complex

Genes assigned to this bin (1):
- LOC100382167 (DNA polymerase delta small subunit)
